A KEGG organism pathway
Organism: Nocardia sputorum (Prokaryotes > Bacteria > Actinomycetota > Nocardia)
Genes are placed on KEGG's reference pathway by orthology. The organism may not use every step.

Reactions:
- 1,2-Dichloroethane => 2-Chloroethanol. 1,2-Dichloroethane + H2O <=> 2-Chloroethanol + Hydrochloric acid (R05284, EC 3.8.1.5). Catalysed by haloalkane dehalogenase: dhaA_1 (IFM12276_51280).
- Chloroacetaldehyde => Chloroacetic acid. Chloroacetaldehyde + NAD+ + H2O <=> Chloroacetic acid + NADH + H+ (R05286, EC 1.2.1.3). Catalysed by aldehyde dehydrogenase (NAD+): IFM12276_35540, IFM12276_61290.
- Chloroacetic acid => Glycolate. Chloroacetic acid + H2O <=> Glycolate + Hydrochloric acid (R05287, EC 3.8.1.3). Catalysed by haloacetate dehalogenase: IFM12276_25960, IFM12276_66520.
- trans-1,3-Dichloropropene => trans-3-Chloro-2-propene-1-ol. trans-1,3-Dichloropropene + H2O <=> trans-3-Chloro-2-propene-1-ol + Hydrochloric acid (R05367, EC 3.8.1.5). Catalysed by haloalkane dehalogenase: dhaA_1.
- trans-3-Chloro-2-propene-1-ol => trans-3-Chloroallyl aldehyde. trans-3-Chloro-2-propene-1-ol + NAD+ <=> trans-3-Chloroallyl aldehyde + NADH + H+ (R05233, EC 1.1.1.1). Catalysed by S-(hydroxymethyl)glutathione dehydrogenase / alcohol dehydrogenase: IFM12276_46460; alcohol dehydrogenase, propanol-preferring: IFM12276_11230, adh (IFM12276_37370).
- trans-3-Chloroallyl aldehyde => trans-3-Chloroacrylic acid. trans-3-Chloroallyl aldehyde + H2O <=> trans-3-Chloroacrylic acid + 2 H+ (R05237, EC 1.2.1.3). Catalysed by aldehyde dehydrogenase (NAD+): IFM12276_35540, IFM12276_61290.
- cis-1,3-Dichloropropene => cis-3-Chloro-2-propene-1-ol. cis-1,3-Dichloropropene + H2O <=> cis-3-Chloro-2-propene-1-ol + Hydrochloric acid (R05368, EC 3.8.1.5). Catalysed by haloalkane dehalogenase: dhaA_1.
- cis-3-Chloro-2-propene-1-ol => cis-3-Chloroallyl aldehyde. cis-3-Chloro-2-propene-1-ol + NAD+ <=> cis-3-Chloroallyl aldehyde + NADH + H+ (R05234, EC 1.1.1.1). Catalysed by S-(hydroxymethyl)glutathione dehydrogenase / alcohol dehydrogenase: IFM12276_46460; alcohol dehydrogenase, propanol-preferring: IFM12276_11230, adh.
- cis-3-Chloroallyl aldehyde => cis-3-Chloroacrylic acid. cis-3-Chloroallyl aldehyde + H2O <=> cis-3-Chloroacrylic acid + 2 H+ (R05238, EC 1.2.1.3). Catalysed by aldehyde dehydrogenase (NAD+): IFM12276_35540, IFM12276_61290.

Name of this pathway: Chloroalkane and chloroalkene degradation - Nocardia sputorum
KEGG pathway nspu00625
Class: Metabolism > Xenobiotics biodegradation and metabolism
